Fructose and mannose metabolism - Lactobacillus kefiranofaciens subsp. kefiranofaciens
KEGG pathway lke00051
Organism: Lactobacillus kefiranofaciens subsp. kefiranofaciens (Prokaryotes > Bacteria > Bacilli > Lactobacillus)
The steps and any description are KEGG's general ones. This genome's genes are matched to them by orthology.
Class: Metabolism > Carbohydrate metabolism

Reactions
  D-Fructose 6-phosphate <=> D-Mannose 6-phosphate. D-Mannose 6-phosphate <=> D-Fructose 6-phosphate (R00772, EC 5.3.1.8). Catalysed by mannose-6-phosphate isomerase: WANG_0919.
  D-Fructose => D-Fructose 6-phosphate. ATP + D-Fructose <=> ADP + D-Fructose 6-phosphate (R00760, EC 2.7.1.4). Catalysed by fructokinase: WANG_1454.
  D-Fructose 6-phosphate => D-Fructose 1,6-bisphosphate. ATP + D-Fructose 6-phosphate <=> ADP + D-Fructose 1,6-bisphosphate (R00756, EC 2.7.1.11). Catalysed by 6-phosphofructokinase 1: pfk (WANG_0712).
  D-Fructose 1,6-bisphosphate <=> D-Glyceraldehyde 3-phosphate. D-Fructose 1,6-bisphosphate <=> Glycerone phosphate + D-Glyceraldehyde 3-phosphate (R01068, EC 4.1.2.13). Catalysed by fructose-bisphosphate aldolase, class II: WANG_0197.
  D-Glyceraldehyde 3-phosphate <=> Glycerone phosphate (R01015, EC 5.3.1.1). Catalysed by triosephosphate isomerase (TIM): tpiA (WANG_0951).
  D-Fructose 1-phosphate <=> Glycerone phosphate + D-Glyceraldehyde (R02568, EC 4.1.2.13). Catalysed by fructose-bisphosphate aldolase, class II: WANG_0197.
  D-Fructose 1-phosphate => D-Fructose 1,6-bisphosphate. ATP + D-Fructose 1-phosphate <=> ADP + D-Fructose 1,6-bisphosphate (R13203, EC 2.7.1.56). Catalysed by 1-phosphofructokinase: WANG_1338.
  D-Fructose => D-Fructose 1-phosphate. Protein N(pi)-phospho-L-histidine + D-Fructose <=> Protein histidine + D-Fructose 1-phosphate (R03232, EC 2.7.1.202). Catalysed by fructose PTS system EIIBC or EIIC component: fruA (WANG_1337).
  D-Mannose => D-Mannose 6-phosphate. Protein N(pi)-phospho-L-histidine + D-Mannose <=> Protein histidine + D-Mannose 6-phosphate (R02630, EC 2.7.1.191). Catalysed by mannose PTS system EIIA component: WANG_1255; mannose PTS system EIIAB component: WANG_1202; mannose PTS system EIIC component: manY1 (WANG_1201); mannose PTS system EIID component: manZ1 (WANG_1200), WANG_1556.
  D-Sorbitol => Sorbitol 6-phosphate. Protein N(pi)-phospho-L-histidine + D-Sorbitol <=> Protein histidine + Sorbitol 6-phosphate (R05820, EC 2.7.1.198). Catalysed by glucitol/sorbitol PTS system EIIA component: srlB (WANG_0994), WANG_1610; glucitol/sorbitol PTS system EIIB component: WANG_1609; glucitol/sorbitol PTS system EIIC component: WANG_1608.
  Sorbitol 6-phosphate <=> D-Fructose 6-phosphate. Sorbitol 6-phosphate + NAD+ <=> D-Fructose 6-phosphate + NADH + H+ (R07133, EC 1.1.1.140). Catalysed by sorbitol-6-phosphate 2-dehydrogenase: WANG_1606.
